Organism: Sphingomonas edaphi. Proteins placed by automatic annotation (unreviewed entries).

Sub-pathway: S-adenosyl-L-methionine from L-methionine
Step 1 of 1: methionine adenosyltransferase (EC 2.5.1.6). Genes: metK (D3M59_08350, A0A418Q0A3)
  L-methionine + ATP + H2O = S-adenosyl-L-methionine + phosphate + diphosphate [RHEA:21080]

Pathway: S-adenosyl-L-methionine biosynthesis (amino-acid biosynthesis) in Sphingomonas edaphi.
